A KEGG organism pathway
Organism: Erythrobacteraceae bacterium WH01K (Prokaryotes > Bacteria > Alphaproteobacteria > unclassified Erythrobacteraceae)
Projected from a reference pathway through KEGG orthologs, so not all of it need apply to this organism.
Only part of this genome's gene assignments is listed here.

Interactions and regulation (reference wiring, genes placed by orthology)
  Key: -> activation, -| inhibition, => induced expression, =| repressed expression, --- binding, -+- dissociation, ..> indirect effect, -/- lost interaction, ... state change.
  Cobamide coenzyme -> scpA

Genes
  scpA (PF049_07895): methylmalonyl-CoA mutase [K01847; EC 5.4.99.2]

Name of this pathway: Cobalamin transport and metabolism - Erythrobacteraceae bacterium WH01K
KEGG pathway ebk04980
Class: Organismal Systems > Digestive system
